Dimethylallyl diphosphate biosynthesis in Amphibacillus marinus

Class: Isoprenoid biosynthesis. Proteins placed by automatic annotation (unreviewed entries).

Sub-pathway: dimethylallyl diphosphate from (2E)-4-hydroxy-3-methylbutenyl diphosphate
Step 1 of 1: 4-hydroxy-3-methylbut-2-enyl diphosphate reductase (EC 1.17.7.4). Genes: ispH (SAMN04488134_101352, A0A1H8HHD7)
  dimethylallyl diphosphate + 2 oxidized [2Fe-2S]-[ferredoxin] + H2O = (2E)-4-hydroxy-3-methylbut-2-enyl diphosphate + 2 reduced [2Fe-2S]-[ferredoxin] + 2 H(+) [RHEA:24825]
  isopentenyl diphosphate + 2 oxidized [2Fe-2S]-[ferredoxin] + H2O = (2E)-4-hydroxy-3-methylbut-2-enyl diphosphate + 2 reduced [2Fe-2S]-[ferredoxin] + 2 H(+) [RHEA:24488]
